Pathway: RNA polymerase - Leucobacter rhizosphaerae
KEGG pathway lrp03020
Organism: Leucobacter rhizosphaerae (Prokaryotes > Bacteria > Actinomycetota > Leucobacter)
Genes are placed on KEGG's reference pathway by orthology. The organism may not use every step.
Class: Genetic Information Processing > Transcription

## Genes
MUN76_05345: DNA-directed RNA polymerase subunit beta [K03043; EC 2.7.7.6]
MUN76_05340: DNA-directed RNA polymerase subunit beta' [K03046; EC 2.7.7.6]
MUN76_05145: DNA-directed RNA polymerase subunit alpha [K03040; EC 2.7.7.6]
rpoZ (MUN76_03680): DNA-directed RNA polymerase subunit omega [K03060; EC 2.7.7.6]
